A KEGG organism pathway
Organism: Bradyrhizobium lupini (Prokaryotes > Bacteria > Alphaproteobacteria > Bradyrhizobium)
Genes are placed on KEGG's reference pathway by orthology. The organism may not use every step.
Only part of this genome's gene assignments is listed here.

[Reaction sequence 1 (genes listed for only part of it)]
(1) L-Tyrosine <=> 3-(4-Hydroxyphenyl)pyruvate. L-Tyrosine + 2-Oxoglutarate <=> 3-(4-Hydroxyphenyl)pyruvate + L-Glutamate (R00734, EC 2.6.1.9). Catalysed by histidinol-phosphate aminotransferase: hisC (AB3L03_11605), hisC (AB3L03_21405), hisC (AB3L03_27945).
(2) 3-(4-Hydroxyphenyl)pyruvate => Homogentisate. Reaction R02521.
(3) Homogentisate => 4-Maleylacetoacetate. Homogentisate + Oxygen <=> 4-Maleylacetoacetate (R02519, EC 1.13.11.5). Catalysed by homogentisate 1,2-dioxygenase: hmgA (AB3L03_19050).
(4) 4-Maleylacetoacetate <=> 4-Fumarylacetoacetate (R03181, EC 5.2.1.2). Catalysed by maleylacetoacetate isomerase: maiA (AB3L03_19780).
(5) 4-Fumarylacetoacetate => Acetoacetate + Fumarate. Acetoacetate + Fumarate <=> 4-Fumarylacetoacetate + H2O (R01364, EC 3.7.1.2). Catalysed by fumarylacetoacetase: fahA (AB3L03_19055).

[Further reactions]
  2-Hydroxy-5-carboxymethylmuconate semialdehyde <=> 5-Carboxymethyl-2-hydroxymuconate. 2-Hydroxy-5-carboxymethylmuconate semialdehyde + NAD+ + H2O <=> 5-Carboxymethyl-2-hydroxymuconate + NADH + H+ (R04418, EC 1.2.1.60). Catalysed by 5-carboxymethyl-2-hydroxymuconic-semialdehyde dehydrogenase: hpaE (AB3L03_06830).
  2,5-Dihydroxybenzoate => Maleylpyruvate. 2,5-Dihydroxybenzoate + Oxygen <=> Maleylpyruvate (R02656, EC 1.13.11.4). Catalysed by gentisate 1,2-dioxygenase: gtdA (AB3L03_19775).
  2-Hydroxyhepta-2,4-dienedioate => 2,4-Dihydroxyhept-2-enedioate. 2-Hydroxyhepta-2,4-dienedioate + H2O <=> 2,4-Dihydroxyhept-2-enedioate (R06897, EC 4.2.1.-). Catalysed by 2-oxo-hept-3-ene-1,7-dioate hydratase: hpaH (AB3L03_06820), hpaH (AB3L03_20460).
  2-Oxohept-3-enedioate => 2,4-Dihydroxyhept-2-enedioate. 2-Oxohept-3-enedioate + H2O <=> 2,4-Dihydroxyhept-2-enedioate (R04132, EC 4.2.1.-). Catalysed by 2-oxo-hept-3-ene-1,7-dioate hydratase: hpaH.
  3,4-Dihydroxyphenylethyleneglycol <=> 3,4-Dihydroxymandelaldehyde. 3,4-Dihydroxyphenylethyleneglycol + NAD+ <=> 3,4-Dihydroxymandelaldehyde + NADH + H+ (R04880, EC 1.1.1.1). Catalysed by S-(hydroxymethyl)glutathione dehydrogenase / alcohol dehydrogenase: AB3L03_14425.

This pathway is Tyrosine metabolism - Bradyrhizobium lupini.
KEGG pathway blup00350
Class: Metabolism > Amino acid metabolism
